A KEGG organism pathway
Organism: Austrofundulus limnaeus (annual killifish) (Eukaryotes > Animals > Fishes > other Teleostei)
Derived from the reference map by orthology, which does not show that the pathway is active here.

Reactions
  Riboflavin => FMN. ATP + Riboflavin <=> ADP + FMN (R00549, EC 2.7.1.26). Catalysed by riboflavin kinase: rfk (106523818).
  FMN => FAD. ATP + FMN <=> Diphosphate + FAD (R00161, EC 2.7.7.2). Catalysed by FAD synthetase: flad1 (106529898).
  FMN => Riboflavin. FMN + H2O <=> Riboflavin + Orthophosphate (R00548, EC 3.1.3.2). Catalysed by tartrate-resistant acid phosphatase type 5: acp5a (106526932); low molecular weight phosphotyrosine protein phosphatase: acp1 (106519762); lysosomal acid phosphatase: acp2 (106519161).
  Riboflavin => Reduced riboflavin. Reduced riboflavin + NADP+ <=> Riboflavin + NADPH + H+ (R05707, EC 1.5.1.30). Catalysed by biliverdin reductase / flavin reductase: blvrb (106522783).
  FAD => FMN. FAD + H2O <=> AMP + FMN (R00160, EC 3.6.1.9). Catalysed by ectonucleotide pyrophosphatase/phosphodiesterase family member 1/3: enpp1 (106522645), 106530240.
  FAD => FADH2. FAD + NADPH + H+ <=> FADH2 + NADP+ (R09520, EC 1.5.1.30). Catalysed by biliverdin reductase / flavin reductase: blvrb.

This pathway is Riboflavin metabolism - Austrofundulus limnaeus (annual killifish).
KEGG pathway alim00740
Class: Metabolism > Metabolism of cofactors and vitamins
